RNA biosynthesis > transcriptional regulation > transcriptional repression > transcriptional co-repressor (ECAP)
Beta vulgaris, MapMan bin assignment (PLAZA 5.0)

Identifier: 15.5.51.2
Parent bin: RNA biosynthesis > transcriptional regulation > transcriptional repression

Genes assigned to this bin (1):
- EL10Ac9g20856
